Pathway: Lysine degradation - Methanogenium organophilum
KEGG pathway mou00310
Organism: Methanogenium organophilum (Prokaryotes > Archaea > Methanobacteriota > Methanogenium)
Derived from the reference map by orthology, which does not show that the pathway is active here.
Class: Metabolism > Amino acid metabolism

[Reactions]
- 5-Oxopentanoate <=> Glutarate. 5-Oxopentanoate + NAD+ + H2O <=> Glutarate + NADH + H+ (R02401, EC 1.2.1.20). Catalysed by succinate-semialdehyde dehydrogenase / glutarate-semialdehyde dehydrogenase: OU421_10930.
- Acetoacetyl-CoA => Acetyl-CoA. 2 Acetyl-CoA <=> CoA + Acetoacetyl-CoA (R00238, EC 2.3.1.9). Catalysed by acetyl-CoA C-acetyltransferase: OU421_08190.
- L-Lysine <=> (3S)-3,6-Diaminohexanoate (R00461, EC 5.4.3.2). Catalysed by lysine 2,3-aminomutase: ablA (OU421_02445).
